A KEGG organism pathway
Organism: Thermocrinis ruber (Prokaryotes > Bacteria > Aquificota > Thermocrinis)
The steps and any description are KEGG's general ones. This genome's genes are matched to them by orthology.

Reaction sequence 1 (genes listed for only part of it)
Step 1: GTP => 2,5-Diamino-6-(5-phospho-D-ribosylamino)pyrimidin-4(3H)-one. GTP + 4 H2O <=> Formate + 2,5-Diamino-6-(5-phospho-D-ribosylamino)pyrimidin-4(3H)-one + 2 Orthophosphate (R00425, EC 3.5.4.25). Catalysed by 3,4-dihydroxy 2-butanone 4-phosphate synthase / GTP cyclohydrolase II: THERU_08475.
Step 2: 2,5-Diamino-6-(5-phospho-D-ribosylamino)pyrimidin-4(3H)-one => 5-Amino-6-(5'-phosphoribosylamino)uracil. 2,5-Diamino-6-(5-phospho-D-ribosylamino)pyrimidin-4(3H)-one + H2O <=> 5-Amino-6-(5'-phosphoribosylamino)uracil + Ammonia (R03459, EC 3.5.4.26). Catalysed by diaminohydroxyphosphoribosylaminopyrimidine deaminase / 5-amino-6-(5-phosphoribosylamino)uracil reductase: THERU_03470.
Step 3: 5-Amino-6-(5'-phosphoribosylamino)uracil => 5-Amino-6-(5'-phospho-D-ribitylamino)uracil. 5-Amino-6-(5'-phospho-D-ribitylamino)uracil + NADP+ <=> 5-Amino-6-(5'-phosphoribosylamino)uracil + NADPH + H+ (R03458, EC 1.1.1.193). Catalysed by diaminohydroxyphosphoribosylaminopyrimidine deaminase / 5-amino-6-(5-phosphoribosylamino)uracil reductase: THERU_03470.
Step 4: 5-Amino-6-(5'-phospho-D-ribitylamino)uracil => 5-Amino-6-(1-D-ribitylamino)uracil. Reaction R07280. No gene is listed for this step.
Step 5: New starting compound: D-Ribulose 5-phosphate => L-3,4-Dihydroxybutan-2-one 4-phosphate. D-Ribulose 5-phosphate <=> L-3,4-Dihydroxybutan-2-one 4-phosphate + Formate (R07281, EC 4.1.99.12). Catalysed by 3,4-dihydroxy 2-butanone 4-phosphate synthase / GTP cyclohydrolase II: THERU_08475.
Step 6: 5-Amino-6-(1-D-ribitylamino)uracil + L-3,4-Dihydroxybutan-2-one 4-phosphate => 6,7-Dimethyl-8-(D-ribityl)lumazine. 5-Amino-6-(1-D-ribitylamino)uracil + L-3,4-Dihydroxybutan-2-one 4-phosphate <=> 6,7-Dimethyl-8-(D-ribityl)lumazine + 2 H2O + Orthophosphate (R04457, EC 2.5.1.78). Catalysed by 6,7-dimethyl-8-ribityllumazine synthase: ribH (THERU_01780).
Step 7: 6,7-Dimethyl-8-(D-ribityl)lumazine => Riboflavin. 2 6,7-Dimethyl-8-(D-ribityl)lumazine <=> Riboflavin + 5-Amino-6-(1-D-ribitylamino)uracil (R00066, EC 2.5.1.9). Catalysed by riboflavin synthase: THERU_06805.
Step 8: Riboflavin => FMN. ATP + Riboflavin <=> ADP + FMN (R00549, EC 2.7.1.26). Catalysed by riboflavin kinase / FMN adenylyltransferase: THERU_01730.
Step 9: FMN => FAD. ATP + FMN <=> Diphosphate + FAD (R00161, EC 2.7.7.2). Catalysed by riboflavin kinase / FMN adenylyltransferase: THERU_01730.

Further reactions
- 2,5-Diamino-6-(5-phospho-D-ribosylamino)pyrimidin-4(3H)-one => 2,5-Diamino-6-(5-phospho-D-ribitylamino)pyrimidin-4(3H)-one. 2,5-Diamino-6-(5-phospho-D-ribosylamino)pyrimidin-4(3H)-one + NADH + H+ <=> 2,5-Diamino-6-(5-phospho-D-ribitylamino)pyrimidin-4(3H)-one + NAD+ (R09375, EC 1.1.1.302). Catalysed by 2,5-diamino-6-(ribosylamino)-4(3H)-pyrimidinone 5'-phosphate reductase: THERU_03020.
- 2,5-Diamino-6-(5-phospho-D-ribosylamino)pyrimidin-4(3H)-one => 2,5-Diamino-6-(5-phospho-D-ribitylamino)pyrimidin-4(3H)-one. 2,5-Diamino-6-(5-phospho-D-ribosylamino)pyrimidin-4(3H)-one + NADPH + H+ <=> 2,5-Diamino-6-(5-phospho-D-ribitylamino)pyrimidin-4(3H)-one + NADP+ (R09376, EC 1.1.1.302). Catalysed by 2,5-diamino-6-(ribosylamino)-4(3H)-pyrimidinone 5'-phosphate reductase: THERU_03020.
- Dimethylallyl phosphate + Reduced FMN => Prenylated FMNH2. Dimethylallyl phosphate + Reduced FMN <=> Prenylated FMNH2 + Orthophosphate (R11225, EC 2.5.1.129). Catalysed by flavin prenyltransferase: THERU_06005.

This pathway is Riboflavin metabolism - Thermocrinis ruber.
KEGG pathway trd00740
Class: Metabolism > Metabolism of cofactors and vitamins
